Selenocysteinyl-tRNA(Sec) biosynthesis in Aquitalea palustris

Class: Aminoacyl-tRNA biosynthesis. Proteins placed by automatic annotation (unreviewed entries).

Sub-pathway: L-seryl-tRNA(Sec) from L-serine and tRNA(Sec)
Step 1 of 1: serine--tRNA ligase (EC 6.1.1.11). Genes: serS (EAY64_13605, A0A454JGK7)
  tRNA(Ser) + L-serine + ATP = L-seryl-tRNA(Ser) + AMP + diphosphate + H(+) [RHEA:12292]
  tRNA(Sec) + L-serine + ATP = L-seryl-tRNA(Sec) + AMP + diphosphate + H(+) [RHEA:42580]

Sub-pathway: selenocysteinyl-tRNA(Sec) from L-seryl-tRNA(Sec) (bacterial route)
Step 1 of 1: L-seryl-tRNA(Sec) selenium transferase (EC 2.9.1.1). Genes: selA (EAY64_19010, A0A454JDF5)
  L-seryl-tRNA(Sec) + selenophosphate + H(+) = L-selenocysteinyl-tRNA(Sec) + phosphate [RHEA:22728]
